Valine, leucine and isoleucine biosynthesis - Enterovibrio litoreus
KEGG pathway elit00290
Organism: Enterovibrio litoreus (Prokaryotes > Bacteria > other Gammaproteobacteria > Enterovibrio)
The steps and any description are KEGG's general ones. This genome's genes are matched to them by orthology.
Only part of this genome's gene assignments is listed here.
Class: Metabolism > Amino acid metabolism

## Isoleucine biosynthesis, threonine => 2-oxobutanoate => isoleucine (module M00570, complete in this genome)
1) L-Threonine => 2-Oxobutanoate. L-Threonine <=> 2-Oxobutanoate + Ammonia (R00996, EC 4.3.1.19). Catalysed by threonine dehydratase: ilvA (AB8599_15705).
2) 2-Oxobutanoate => (S)-2-Aceto-2-hydroxybutanoate. Pyruvate + 2-Oxobutanoate <=> (S)-2-Aceto-2-hydroxybutanoate + CO2 (R08648, EC 2.2.1.6). Catalysed by acetolactate synthase I/III small subunit: ilvN (AB8599_01770); acetolactate synthase II small subunit: ilvM (AB8599_15690).
3) (S)-2-Aceto-2-hydroxybutanoate <=> (R)-3-Hydroxy-3-methyl-2-oxopentanoate (R05069, EC 1.1.1.86). Catalysed by ketol-acid reductoisomerase: ilvC (AB8599_15525).
4) (R)-3-Hydroxy-3-methyl-2-oxopentanoate <=> (R)-2,3-Dihydroxy-3-methylpentanoate. (R)-2,3-Dihydroxy-3-methylpentanoate + NADP+ <=> (R)-3-Hydroxy-3-methyl-2-oxopentanoate + NADPH + H+ (R05068, EC 1.1.1.86). Catalysed by ketol-acid reductoisomerase: ilvC.
5) (R)-2,3-Dihydroxy-3-methylpentanoate => (S)-3-Methyl-2-oxopentanoic acid. Reaction R05070.
6) (S)-3-Methyl-2-oxopentanoic acid => L-Isoleucine. Reaction R02199.

## Leucine biosynthesis, 2-oxoisovalerate => 2-oxoisocaproate (module M00432, complete in this genome)
1) 3-Methyl-2-oxobutanoic acid + Acetyl-CoA => alpha-Isopropylmalate. alpha-Isopropylmalate + CoA <=> Acetyl-CoA + 3-Methyl-2-oxobutanoic acid + H2O (R01213, EC 2.3.3.13). Catalysed by 2-isopropylmalate synthase: leuA (AB8599_01730).
2) alpha-Isopropylmalate <=> (2R,3S)-3-Isopropylmalate. alpha-Isopropylmalate <=> 2-Isopropylmaleate + H2O (R03968, EC 4.2.1.33). Catalysed by 3-isopropylmalate/(R)-2-methylmalate dehydratase large subunit: leuC (AB8599_01720); 3-isopropylmalate/(R)-2-methylmalate dehydratase small subunit: leuD (AB8599_01715). Then: (2R,3S)-3-Isopropylmalate <=> 2-Isopropylmaleate + H2O (R04001, EC 4.2.1.33). Catalysed by 3-isopropylmalate/(R)-2-methylmalate dehydratase large subunit: leuC; 3-isopropylmalate/(R)-2-methylmalate dehydratase small subunit: leuD.
3) (2R,3S)-3-Isopropylmalate => 4-Methyl-2-oxopentanoate. (2R,3S)-3-Isopropylmalate + NAD+ <=> (2S)-2-Isopropyl-3-oxosuccinate + NADH + H+ (R04426, EC 1.1.1.85). Catalysed by 3-isopropylmalate dehydrogenase: leuB (AB8599_01725). Then: 4-Methyl-2-oxopentanoate + CO2 <=> (2S)-2-Isopropyl-3-oxosuccinate (R01652). Non-enzymatic.

## Isoleucine biosynthesis, pyruvate => 2-oxobutanoate (module M00535, partly present)
1) Pyruvate => (R)-2-Methylmalate. Reaction R07399.
2) (R)-2-Methylmalate => 2-Methylmaleate. (R)-2-Methylmalate <=> 2-Methylmaleate + H2O (R03896, EC 4.2.1.35). Catalysed by 3-isopropylmalate/(R)-2-methylmalate dehydratase large subunit: leuC; 3-isopropylmalate/(R)-2-methylmalate dehydratase small subunit: leuD.
3) 2-Methylmaleate => D-erythro-3-Methylmalate. 2-Methylmaleate + H2O <=> D-erythro-3-Methylmalate (R03898, EC 4.2.1.35). Catalysed by 3-isopropylmalate/(R)-2-methylmalate dehydratase large subunit: leuC; 3-isopropylmalate/(R)-2-methylmalate dehydratase small subunit: leuD.
4) D-erythro-3-Methylmalate => 2-Oxobutanoate. 2-Oxobutanoate + CO2 + NADH + H+ <=> D-erythro-3-Methylmalate + NAD+ (R00994, EC 1.1.1.85). Catalysed by 3-isopropylmalate dehydrogenase: leuB.

## Further reactions
Pyruvate => (S)-2-Acetolactate. (S)-2-Acetolactate + CO2 <=> 2 Pyruvate (R00226, EC 2.2.1.6). Catalysed by acetolactate synthase I/III small subunit: ilvN; acetolactate synthase II small subunit: ilvM.
(S)-2-Acetolactate <=> 3-Hydroxy-3-methyl-2-oxobutanoic acid (R05071, EC 1.1.1.86). Catalysed by ketol-acid reductoisomerase: ilvC.
3-Hydroxy-3-methyl-2-oxobutanoic acid <=> (R)-2,3-Dihydroxy-3-methylbutanoate. (R)-2,3-Dihydroxy-3-methylbutanoate + NADP+ <=> 3-Hydroxy-3-methyl-2-oxobutanoic acid + NADPH + H+ (R04440, EC 1.1.1.86). Catalysed by ketol-acid reductoisomerase: ilvC.

## Modules complete in this genome
Isoleucine biosynthesis, threonine => 2-oxobutanoate => isoleucine (M00570)
Leucine biosynthesis, 2-oxoisovalerate => 2-oxoisocaproate (M00432)
